Pathway: Styrene degradation - Allosaccharopolyspora coralli
KEGG pathway sace00643
Organism: Allosaccharopolyspora coralli (Prokaryotes > Bacteria > Actinomycetota > Allosaccharopolyspora)
Derived from the reference map by orthology, which does not show that the pathway is active here.
Class: Metabolism > Xenobiotics biodegradation and metabolism

[Reactions]
Homogentisate => 4-Maleylacetoacetate. Homogentisate + Oxygen <=> 4-Maleylacetoacetate (R02519, EC 1.13.11.5). Catalysed by homogentisate 1,2-dioxygenase: GIY23_00555.
4-Fumarylacetoacetate => Fumarate + Acetoacetate. Acetoacetate + Fumarate <=> 4-Fumarylacetoacetate + H2O (R01364, EC 3.7.1.2). Catalysed by fumarylacetoacetase: fahA (GIY23_00565).
Acrylamide => Acrylic acid. Acrylic acid + Ammonia <=> Acrylamide + H2O (R05551, EC 3.5.1.4). Catalysed by amidase: GIY23_09940.
2-Phenylacetamide => Phenylacetic acid. 2-Phenylacetamide + H2O <=> Phenylacetic acid + Ammonia (R02540, EC 3.5.1.4). Catalysed by amidase: GIY23_09940.
